Organism: Coffea canephora
Source: MapMan bin assignment (PLAZA 5.0)

Genes assigned to this bin (24):
Cc00_g24680, Cc00_g24690, Cc00_g24700, Cc00_g30590, Cc01_g05840, Cc01_g05850, Cc01_g20330, Cc02_g01840, Cc02_g34330, Cc02_g34340, Cc03_g01670, Cc04_g09810, Cc04_g09920, Cc04_g13660, Cc04_g13670, Cc05_g10650, Cc06_g19150, Cc08_g16410, Cc09_g09980, Cc10_g13080, Cc10_g13090, Cc11_g04300, Cc11_g04310, Cc11_g17390

MapMan bin: Solute transport > carrier-mediated transport > TOC superfamily > sugar efflux transporter (SWEET)
Identifier: 24.2.6.1
Parent bin: Solute transport > carrier-mediated transport > TOC superfamily
